L-tryptophan biosynthesis in Aquariibacter albus

Class: Amino-acid biosynthesis. Proteins placed by automatic annotation (unreviewed entries).

Sub-pathway: L-tryptophan from chorismate
Step 1 of 5: anthranilate synthase (EC 4.1.3.27). Genes: trpE (H4F90_12560, A0A839HTL6)
  chorismate + L-glutamine = anthranilate + pyruvate + L-glutamate + H(+) [RHEA:21732]
Step 2 of 5: anthranilate phosphoribosyltransferase (EC 2.4.2.18). Genes: trpD (H4F90_12550, A0A839HJE5)
  N-(5-phospho-beta-D-ribosyl)anthranilate + diphosphate = 5-phospho-alpha-D-ribose 1-diphosphate + anthranilate [RHEA:11768]
Step 3 of 5: phosphoribosylanthranilate isomerase (EC 5.3.1.24). Genes: trpF (H4F90_02105, A0A839HFT4)
  N-(5-phospho-beta-D-ribosyl)anthranilate = 1-(2-carboxyphenylamino)-1-deoxy-D-ribulose 5-phosphate [RHEA:21540]
Step 4 of 5: indole-3-glycerol-phosphate synthase (EC 4.1.1.48). Genes: trpC (H4F90_12545, A0A839HLJ2)
  1-(2-carboxyphenylamino)-1-deoxy-D-ribulose 5-phosphate + H(+) = (1S,2R)-1-C-(indol-3-yl)glycerol 3-phosphate + CO2 + H2O [RHEA:23476]
Step 5 of 5: tryptophan synthase (EC 4.2.1.20). Genes: trpA (H4F90_02115, A0A839HFJ3), trpB (H4F90_02110, A0A839HHH8)
  (1S,2R)-1-C-(indol-3-yl)glycerol 3-phosphate + L-serine = D-glyceraldehyde 3-phosphate + L-tryptophan + H2O [RHEA:10532]
